A KEGG organism pathway
Organism: Stutzerimonas zhaodongensis (Prokaryotes > Bacteria > other Gammaproteobacteria > Stutzerimonas)
Derived from the reference map by orthology, which does not show that the pathway is active here.

Reaction sequence 1
1) alpha-D-Glucose => alpha-D-Glucose 6-phosphate. ATP + alpha-D-Glucose <=> ADP + alpha-D-Glucose 6-phosphate (R01786, EC 2.7.1.2). Catalysed by glucokinase: KQ248_17345.
2) alpha-D-Glucose 6-phosphate <=> D-Fructose 6-phosphate (R13199, EC 5.3.1.9). Catalysed by glucose-6-phosphate isomerase: pgi (KQ248_21425).
3) D-Fructose 6-phosphate => D-Fructose 1,6-bisphosphate. ATP + D-Fructose 6-phosphate <=> ADP + D-Fructose 1,6-bisphosphate (R00756, EC 2.7.1.11). Catalysed by 6-phosphofructokinase 2: KQ248_13395.
4) D-Fructose 1,6-bisphosphate <=> Glycerone phosphate + D-Glyceraldehyde 3-phosphate (R01068, EC 4.1.2.13). Catalysed by fructose-bisphosphate aldolase, class II: fba (KQ248_06790).
5) Glycerone phosphate <=> D-Glyceraldehyde 3-phosphate. D-Glyceraldehyde 3-phosphate <=> Glycerone phosphate (R01015, EC 5.3.1.1). Catalysed by triosephosphate isomerase (TIM): tpiA (KQ248_21515).
6) D-Glyceraldehyde 3-phosphate <=> 3-Phospho-D-glyceroyl phosphate. D-Glyceraldehyde 3-phosphate + Orthophosphate + NAD+ <=> 3-Phospho-D-glyceroyl phosphate + NADH + H+ (R01061, EC 1.2.1.12). Catalysed by glyceraldehyde 3-phosphate dehydrogenase (phosphorylating): gap (KQ248_01730), gap (KQ248_17355), KQ248_19390.
7) 3-Phospho-D-glyceroyl phosphate <=> 3-Phospho-D-glycerate. ATP + 3-Phospho-D-glycerate <=> ADP + 3-Phospho-D-glyceroyl phosphate (R01512, EC 2.7.2.3). Catalysed by phosphoglycerate kinase: KQ248_06775.
8) 3-Phospho-D-glycerate <=> 2-Phospho-D-glycerate. 2-Phospho-D-glycerate <=> 3-Phospho-D-glycerate (R01518, EC 5.4.2.12). Catalysed by 2,3-bisphosphoglycerate-independent phosphoglycerate mutase: gpmI (KQ248_05940).
9) 2-Phospho-D-glycerate <=> Phosphoenolpyruvate. 2-Phospho-D-glycerate <=> Phosphoenolpyruvate + H2O (R00658, EC 4.2.1.11). Catalysed by enolase 1/2/3: eno (KQ248_19640).
10) Phosphoenolpyruvate => Pyruvate. ATP + Pyruvate <=> ADP + Phosphoenolpyruvate (R00200, EC 2.7.1.40). Catalysed by pyruvate kinase: pyk (KQ248_20395).

Reaction sequence 2
1) Oxaloacetate => Phosphoenolpyruvate. ATP + Oxaloacetate <=> ADP + Phosphoenolpyruvate + CO2 (R00341, EC 4.1.1.49). Catalysed by phosphoenolpyruvate carboxykinase (ATP): KQ248_05570.
2) Phosphoenolpyruvate <=> 2-Phospho-D-glycerate. Reaction R00658 (eno), as in step 9 of reaction sequence 1.
3) 2-Phospho-D-glycerate <=> 3-Phospho-D-glycerate. Reaction R01518 (gpmI), as in step 8 of reaction sequence 1.
4) 3-Phospho-D-glycerate <=> 3-Phospho-D-glyceroyl phosphate. Reaction R01512 (KQ248_06775), as in step 7 of reaction sequence 1.
5) 3-Phospho-D-glyceroyl phosphate <=> D-Glyceraldehyde 3-phosphate. Reaction R01061 (gap, KQ248_19390), as in step 6 of reaction sequence 1.
6) D-Glyceraldehyde 3-phosphate <=> Glycerone phosphate. Reaction R01015 (tpiA), as in step 5 of reaction sequence 1.
7) Glycerone phosphate + D-Glyceraldehyde 3-phosphate <=> D-Fructose 1,6-bisphosphate. Reaction R01068 (fba), as in step 4 of reaction sequence 1.
8) D-Fructose 1,6-bisphosphate => D-Fructose 6-phosphate. D-Fructose 1,6-bisphosphate + H2O <=> D-Fructose 6-phosphate + Orthophosphate (R00762, EC 3.1.3.11). Catalysed by fructose-1,6-bisphosphatase I: KQ248_02705.

Reaction sequence 3
1) Pyruvate + Thiamin diphosphate => 2-(alpha-Hydroxyethyl)thiamine diphosphate. Pyruvate + Thiamin diphosphate <=> 2-(alpha-Hydroxyethyl)thiamine diphosphate + CO2 (R00014, EC 1.2.4.1). Catalysed by pyruvate dehydrogenase E1 component: aceE (KQ248_07215).
2) 2-(alpha-Hydroxyethyl)thiamine diphosphate + Enzyme N6-(lipoyl)lysine <=> [Dihydrolipoyllysine-residue acetyltransferase] S-acetyldihydrolipoyllysine + Thiamin diphosphate (R03270, EC 1.2.4.1). Catalysed by pyruvate dehydrogenase E1 component: aceE.
3) [Dihydrolipoyllysine-residue acetyltransferase] S-acetyldihydrolipoyllysine <=> Acetyl-CoA + Enzyme N6-(dihydrolipoyl)lysine. Acetyl-CoA + Enzyme N6-(dihydrolipoyl)lysine <=> CoA + [Dihydrolipoyllysine-residue acetyltransferase] S-acetyldihydrolipoyllysine (R02569, EC 2.3.1.12). Catalysed by pyruvate dehydrogenase E2 component (dihydrolipoyllysine-residue acetyltransferase): aceF (KQ248_07210).
* Alternative to steps 1-3: Pyruvate => Acetyl-CoA. Pyruvate + CoA + NAD+ <=> Acetyl-CoA + CO2 + NADH + H+ (R00209, EC 1.2.1.104). Catalysed by pyruvate dehydrogenase E1 component: aceE; dihydrolipoyl dehydrogenase: lpdA (KQ248_13805); pyruvate dehydrogenase E2 component (dihydrolipoyllysine-residue acetyltransferase): aceF.
4) Enzyme N6-(dihydrolipoyl)lysine <=> Enzyme N6-(lipoyl)lysine. Enzyme N6-(dihydrolipoyl)lysine + NAD+ <=> Enzyme N6-(lipoyl)lysine + NADH + H+ (R07618, EC 1.8.1.4). Catalysed by dihydrolipoyl dehydrogenase: lpdA.

Further reactions
* alpha-D-Glucose <=> beta-D-Glucose (R01602, EC 5.1.3.3). Catalysed by aldose 1-epimerase: KQ248_15810.
* beta-D-Glucose => beta-D-Glucose 6-phosphate. ATP + beta-D-Glucose <=> ADP + beta-D-Glucose 6-phosphate (R01600, EC 2.7.1.2). Catalysed by glucokinase: KQ248_17345.
* alpha-D-Glucose 6-phosphate <=> beta-D-Glucose 6-phosphate (R02739, EC 5.1.3.15, 5.3.1.9). Catalysed by glucose-6-phosphate 1-epimerase: KQ248_05795; glucose-6-phosphate isomerase: pgi.
* alpha-D-Glucose 6-phosphate <=> beta-D-Fructose 6-phosphate (R02740, EC 5.3.1.9). Catalysed by glucose-6-phosphate isomerase: pgi.
* Pyruvate <=> Phosphoenolpyruvate. ATP + Pyruvate + H2O <=> AMP + Phosphoenolpyruvate + Orthophosphate (R00199, EC 2.7.9.2). Catalysed by pyruvate, water dikinase: ppsA (KQ248_14095).
* Acetate => Acetyl-CoA. ATP + Acetate + CoA <=> AMP + Diphosphate + Acetyl-CoA (R00235, EC 6.2.1.1). Catalysed by acetyl-CoA synthetase: KQ248_14675, acs (KQ248_18340).
* Acetaldehyde <=> Acetate. Acetaldehyde + NADP+ + H2O <=> Acetate + NADPH + H+ (R00711, EC 1.2.1.-). Catalysed by aldehyde dehydrogenase: KQ248_08845, KQ248_15560.
* Ethanol <=> Acetaldehyde. Ethanol + NADP+ <=> Acetaldehyde + NADPH + H+ (R00746, EC 1.1.1.2). Catalysed by alcohol dehydrogenase (NADP+): KQ248_11390.
* Ethanol <=> Acetaldehyde. Ethanol + NAD+ <=> Acetaldehyde + NADH + H+ (R00754, EC 1.1.1.1). Catalysed by S-(hydroxymethyl)glutathione dehydrogenase / alcohol dehydrogenase: KQ248_08210, KQ248_19610; alcohol dehydrogenase, propanol-preferring: adhP (KQ248_05760).
* D-Glucose 1-phosphate <=> alpha-D-Glucose 6-phosphate (R00959, EC 5.4.2.2). Catalysed by phosphoglucomutase: pgm (KQ248_14860); phosphomannomutase / phosphoglucomutase: algC (KQ248_01840).
* Ethanol <=> Acetaldehyde. Ethanol + 2 Ferricytochrome c <=> 2 Ferrocytochrome c + Acetaldehyde + 2 H+ (R05198, EC 1.1.2.8). Catalysed by alcohol dehydrogenase (cytochrome c): exaA (KQ248_15520), KQ248_15550.

This pathway is Glycolysis / Gluconeogenesis - Stutzerimonas zhaodongensis.
KEGG pathway pzd00010
Class: Metabolism > Carbohydrate metabolism

Modules complete in this genome
* Glycolysis, core module involving three-carbon compounds (M00002)
* Gluconeogenesis, oxaloacetate => fructose-6P (M00003)
* Glycolysis (Embden-Meyerhof pathway), glucose => pyruvate (M00001)
* Pyruvate oxidation, pyruvate => acetyl-CoA (M00307)
